TRNA-queuosine biosynthesis in Ligilactobacillus ceti DSM 22408

Class: tRNA modification. Proteins placed by automatic annotation (unreviewed entries).

Member: tRNA-guanosine(34) preQ1 transglycosylase (EC 2.4.2.29). Genes: tgt (IV53_GL001016, A0A0R2KI20)
  7-aminomethyl-7-carbaguanine + guanosine(34) in tRNA = 7-aminomethyl-7-carbaguanosine(34) in tRNA + guanine [RHEA:24104]
Member: S-adenosylmethionine:tRNA ribosyltransferase-isomerase (EC 2.4.99.17). Genes: queA (IV53_GL001017, A0A0R2KSE7)
  7-aminomethyl-7-carbaguanosine(34) in tRNA + S-adenosyl-L-methionine = epoxyqueuosine(34) in tRNA + adenine + L-methionine + 2 H(+) [RHEA:32155]
Member: epoxyqueuosine reductase (EC 1.17.99.6). Genes: queH (IV53_GL000148, A0A0R2KIM2)
  epoxyqueuosine(34) in tRNA + AH2 = queuosine(34) in tRNA + A + H2O [RHEA:32159]
